Organism: Planococcus halocryophilus. Proteins placed by automatic annotation (unreviewed entries).

Member: tRNA (guanine(46)-N(7))-methyltransferase (EC 2.1.1.33). Genes: trmB (BBI08_01975, A0A1C7DMI2)
  guanosine(46) in tRNA + S-adenosyl-L-methionine = N(7)-methylguanosine(46) in tRNA + S-adenosyl-L-homocysteine [RHEA:42708]

Pathway: N(7)-methylguanine-tRNA biosynthesis (trna modification) in Planococcus halocryophilus.
